Transport, Outer Membrane in Parasaccharibacter apium G7 7 3c
Subsystem of EMBL GEMs Parasaccharibacter apium G7 7 3c, a genome-scale metabolic model of Parasaccharibacter apium G7 7 3c. It holds 11 reactions and 6 genes.
The model file names no subsystems; reactions are grouped by the subsystem or pathway that their identifiers have in BiGG, VMH, KEGG or MetaCyc, so a group may be only a fragment of its pathway.

1. Fe-enterobactin transport via ton system (extracellular)
   Fe-enterobactin [extracellular space] + H+ [periplasm] => H+ [cytosol] + Fe-enterobactin [periplasm]

2. Guanine transport via diffusion (extracellular to periplasm)
   Guanine [extracellular space] <=> Guanine [periplasm]
   Genes: WP_043560851.1 or WP_081562617.1

3. 4-hydroxyphenylacetate transport via diffusion (extracellular to periplasm)
   4-Hydroxyphenylacetate [extracellular space] <=> 4-Hydroxyphenylacetate [periplasm]
   Genes: WP_052348982.1

4. KDO(2)-lipid IV A transport via vector (periplasm to extracellular)
   KDO(2)-lipid IV(A) [periplasm] => KDO(2)-lipid IV(A) [extracellular space]

5. Salmochelin S4 Fe III transport via ton system extracellular
   H+ [periplasm] + Salmochelin-S4-Fe-III [extracellular space] => H+ [cytosol] + Salmochelin-S4-Fe-III [periplasm]

6. Toluene  outer membrane porin transport
   Toluene [extracellular space] <=> Toluene [periplasm]
   Genes: WP_043560851.1 or WP_081562617.1

7. Tetradecenoate transport via facilitated irreversible diffusion (extracellular to periplasm)
   Tetradecenoate (n-C14:1) [extracellular space] => Tetradecenoate (n-C14:1) [periplasm]

8. Novobiocin transport via diffusion (extracellular to periplasm)
   Novobiocin [extracellular space] <=> Novobiocin [periplasm]
   Genes: none (spontaneous)

9. Novobiocin transport via TolC system
   H+ [periplasm] + Novobiocin [periplasm] => H+ [cytosol] + Novobiocin [extracellular space]
   Genes: WP_043559643.1 and WP_081562571.1 and WP_081563152.1

10. Rifampin transport via diffusion (extracellular to periplasm)
   Rifampin [extracellular space] <=> Rifampin [periplasm]
   Genes: none (spontaneous)

11. Rifampin transport via TolC system
   H+ [periplasm] + Rifampin [periplasm] => H+ [cytosol] + Rifampin [extracellular space]
   Genes: WP_043559643.1 and WP_081562571.1 and WP_081563152.1